Target: A6HY35
Organism: Rattus norvegicus (translated from human by orthology)
Evidence: text mining, prediction, high-throughput screens or automatic expansion of pathway diagrams; not curated as such by hand
Identifier: A6HY35

Text-mined or predicted regulation:
Transcription factors without a cited paper, each regulates transcription of A6HY35: Esr1 [ENCODE-proximal]